EMBL GEMs Thiorhodococcus drewsii AZ1: Nucleotide Salvage Pathway
Organism: Thiorhodococcus drewsii AZ1
87 reactions and 61 genes.
The model file names no subsystems; reactions are grouped by the subsystem or pathway that their identifiers have in BiGG, VMH, KEGG or MetaCyc, so a group may be only a fragment of its pathway.

reaction | equation | compartment | EC | gene rule | PMID
ADK1: Adenylate kinase | AMP + ATP <=> 2 ADP | cytosol | 2.7.4.3 | WP_007039960.1 | -
ADK3: Adentylate kinase (GTP) | AMP + GTP <=> ADP + GDP | cytosol | 2.7.4.4 | WP_007039960.1 | -
ADNCYC: Adenylate cyclase | ATP => CAMP + Diphosphate | cytosol | 4.6.1.1 | WP_007040542.1 or WP_007041629.1 or WP_007041984.1 or WP_007042295.1 | -
PDE1: 3',5'-cyclic-nucleotide phosphodiesterase | CAMP + H2O => AMP + H+ | cytosol | 3.1.4.53 | WP_007040622.1 or WP_007041102.1 | -
ADPRDP: ADPribose diphosphatase | ADPribose + H2O => AMP + 2 H+ + Alpha-D-Ribose 5-phosphate | cytosol | 3.6.1.13 | WP_007040279.1 or WP_007040655.1 or WP_007040698.1 | -
AP4AS: Ap4A synthetase | 2 ATP + H+ => P1,P4-Bis(5'-adenosyl) tetraphosphate + Diphosphate | cytosol | 2.7.7 | WP_007041880.1 | -
AP4AH: Ap4A hydrolase | P1,P4-Bis(5'-adenosyl) tetraphosphate + H2O => 2 ADP + 2 H+ | cytosol | 3.6.1.41 | WP_007039786.1 or WP_007040213.1 | -
ATPHs: ATP amine hydrolysis (spontaneous) | ATP + H+ + H2O => ITP + Ammonium | cytosol | 3.5.4.18 | none (spontaneous) | -
ADK4: Adentylate kinase (ITP) | AMP + ITP <=> ADP + IDP | cytosol | - | WP_007039960.1 | -
NTP10: Nucleoside-triphosphatase (ITP) | H2O + ITP => H+ + IDP + Phosphate | cytosol | 3.6.1.5 | WP_007040573.1 | -
NTPP9: Nucleoside triphosphate pyrophosphorylase (itp) | H2O + ITP => H+ + IMP + Diphosphate | cytosol | 3.6.1.8 | WP_007040825.1 or WP_040845229.1 | -
NTD11: 5'-nucleotidase (IMP) | H2O + IMP => Inosine + Phosphate | cytosol | 3.1.3.5 | WP_007039039.1 or WP_040844838.1 | -
INSK: Insosine kinase | ATP + Inosine => ADP + H+ + IMP | cytosol | 2.7.1.73 | - | -
CSND: Cytosine deaminase | Cytosine + H+ + H2O => Ammonium + Uracil | cytosol | 3.5.4.1 | WP_007040979.1 | -
UPPRT: Uracil phosphoribosyltransferase | 5-Phospho-alpha-D-ribose 1-diphosphate + Uracil => Diphosphate + UMP | cytosol | 2.4.2.9 | WP_007040806.1 | -
NTD2: 5'-nucleotidase (UMP) | H2O + UMP => Phosphate + Uridine | cytosol | 3.1.3.5 | WP_007039039.1 or WP_007041234.1 or WP_007041802.1 or WP_040844838.1 | -
UMPK: UMP kinase | ATP + UMP <=> ADP + UDP | cytosol | 2.7.4.4 | WP_007040704.1 or WP_007042251.1 | -
CYTK1: Cytidylate kinase (CMP) | ATP + CMP <=> ADP + CDP | cytosol | 2.7.4.25 | WP_007040704.1 | -
NDPK3: Nucleoside-diphosphate kinase (ATP:CDP) | ATP + CDP <=> ADP + CTP | cytosol | 2.7.4.6 | WP_007039960.1 or WP_007041486.1 | -
NTP5: Nucleoside-triphosphatase (CTP) | CTP + H2O => CDP + H+ + Phosphate | cytosol | 3.6.1.5 | WP_007040573.1 | -
RNDR3: Ribonucleoside-diphosphate reductase (CDP) | CDP + Reduced thioredoxin => DCDP + H2O + Oxidized thioredoxin | cytosol | 1.17.4.1 | WP_007039579.1 or WP_007040282.1 or (WP_007039492.1 and WP_007043016.1) | -
CYTK2: Cytidylate kinase (dCMP) | ATP + DCMP <=> ADP + DCDP | cytosol | 2.7.4.25 | WP_007040704.1 | -
NDPK7: Nucleoside-diphosphate kinase (ATP:dCDP) | ATP + DCDP <=> ADP + DCTP | cytosol | 2.7.4.6 | WP_007039960.1 or WP_007041486.1 | -
DCTPD: DCTP deaminase | DCTP + H+ + H2O => DUTP + Ammonium | cytosol | 3.5.4.13 | WP_007041515.1 | -
DUTPDP: DUTP diphosphatase | DUTP + H2O => DUMP + H+ + Diphosphate | cytosol | 3.6.1.23 | WP_007040834.1 | -
NTD1: 5'-nucleotidase (dUMP) | DUMP + H2O => Deoxyuridine + Phosphate | cytosol | 3.1.3.89 | WP_007041234.1 or WP_007041392.1 or WP_007041802.1 or WP_040844838.1 | -
DURIK1: Deoxyuridine kinase (ATP:Deoxyuridine) | ATP + Deoxyuridine => ADP + DUMP + H+ | cytosol | 2.7.1.21 | - | -
TMDS: Thymidylate synthase | DUMP + 5,10-Methylenetetrahydrofolate => 7,8-Dihydrofolate + DTMP | cytosol | 2.1.1.45 | WP_007041888.1 | -
DTMPK: DTMP kinase | ATP + DTMP <=> ADP + DTDP | cytosol | 2.7.4.9 | WP_007039108.1 | -
NDPK4: Nucleoside-diphosphate kinase (ATP:dTDP) | ATP + DTDP <=> ADP + DTTP | cytosol | 2.7.4.6 | WP_007039960.1 or WP_007041486.1 | -
NTPP7: Nucleoside triphosphate pyrophosphorylase (dttp) | DTTP + H2O => DTMP + H+ + Diphosphate | cytosol | 3.6.1.19 | WP_040845229.1 | -
NTD5: 5'-nucleotidase (dTMP) | DTMP + H2O => Phosphate + Thymidine | cytosol | 3.1.3.89 | WP_007041234.1 or WP_007041392.1 or WP_007041802.1 or WP_040844838.1 | -
TMDK1: Thymidine kinase (ATP:thymidine) | ATP + Thymidine => ADP + DTMP + H+ | cytosol | 2.7.1.21 | - | -
URIDK2r: Uridylate kinase (dUMP) | ATP + DUMP <=> ADP + DUDP | cytosol | 2.7.4.9 | WP_007042251.1 | -
NDPK6: Nucleoside-diphosphate kinase (ATP:dUDP) | ATP + DUDP <=> ADP + DUTP | cytosol | 2.7.4.6 | WP_007039960.1 or WP_007041486.1 | -
NTPP3: Nucleoside triphosphate pyrophosphorylase (dctp) | DCTP + H2O => DCMP + H+ + Diphosphate | cytosol | 3.6.1.65 | WP_040845229.1 | -
NTD3: 5'-nucleotidase (dCMP) | DCMP + H2O => Deoxycytidine + Phosphate | cytosol | 3.1.3.89 | WP_007041392.1 or WP_007041802.1 or WP_040844838.1 | -
NTPP4: Nucleoside triphosphate pyrophosphorylase (ctp) | CTP + H2O => CMP + H+ + Diphosphate | cytosol | 3.6.1.8 | WP_040845229.1 | -
RNTR3: Ribonucleoside triphosphate reductase  CTP | CTP + Reduced thioredoxin => DCTP + H2O + Oxidized thioredoxin | cytosol | 1.17.4.2 | WP_007039521.1 | -
DGUNC: Diguanylate cyclase | 2 GTP => 2 Diphosphate + Cyclic diguanosine monophosphate | cytosol | - | WP_007038926.1 or WP_007039100.1 or WP_007039263.1 or WP_007039907.1 or WP_007040193.1 or WP_007040346.1 or WP_007040347.1 or WP_007040571.1 or WP_007040719.1 or WP_007040953.1 or WP_007041760.1 or WP_007041862.1 or WP_007042513.1 or WP_007042541.1 or WP_007042653.1 | -
GTPH1: GTP diphosphohydrolase | GTP + 2 H2O => GMP + 2 H+ + 2 Phosphate | cytosol | 3.6.1.5 | WP_007039559.1 | -
GK1: Guanylate kinase (GMP:ATP) | ATP + GMP <=> ADP + GDP | cytosol | 2.7.4.8 | WP_040844588.1 | -
NTD9: 5'-nucleotidase (GMP) | GMP + H2O => Guanosine + Phosphate | cytosol | 3.1.3.5 | WP_007039039.1 or WP_007041802.1 or WP_040844838.1 | -
PUNP3: Purine-nucleoside phosphorylase (Guanosine) | Guanosine + Phosphate <=> Guanine + Alpha-D-Ribose 1-phosphate | cytosol | 2.4.2.15 | - | -
GUAPRT: Guanine phosphoribosyltransferase | Guanine + 5-Phospho-alpha-D-ribose 1-diphosphate => GMP + Diphosphate | cytosol | 2.4.2.8 | WP_007040779.1 | -
PUNP1: Purine-nucleoside phosphorylase (Adenosine) | Adenosine + Phosphate <=> Adenine + Alpha-D-Ribose 1-phosphate | cytosol | 2.4.2.1 | - | -
ADD: Adenine deaminase | Adenine + H+ + H2O => Hypoxanthine + Ammonium | cytosol | 3.5.4.2 | - | -
HXAND: Hypoxanthine dehydrogenase | H2O + Hypoxanthine + NAD+ => H+ + NADH + Xanthine | cytosol | 1.17.1.4 | WP_007042222.1 or WP_007042223.1 | -
XAND: Xanthine dehydrogenase | H2O + NAD+ + Xanthine => H+ + NADH + Urate | cytosol | 1.17.1.4 | WP_007042222.1 or WP_007042223.1 | -
HXPRT: Hypoxanthine phosphoribosyltransferase (Hypoxanthine) | Hypoxanthine + 5-Phospho-alpha-D-ribose 1-diphosphate => IMP + Diphosphate | cytosol | 2.4.2.8 | WP_007040779.1 | -
PUNP6: Purine-nucleoside phosphorylase (Deoxyinosine) | Deoxyinosine + Phosphate <=> 2-Deoxy-D-ribose 1-phosphate + Hypoxanthine | cytosol | 2.4.2.4 | - | -
PUNP2: Purine-nucleoside phosphorylase (Deoxyadenosine) | Deoxyadenosine + Phosphate <=> 2-Deoxy-D-ribose 1-phosphate + Adenine | cytosol | 2.4.2.1 | - | -
GTPHs: GTP amine hydrolysis (spontaneous) | GTP + H+ + H2O => Ammonium + XTP | cytosol | - | none (spontaneous) | -
NTPP11: Nucleoside triphosphate pyrophosphorylase (xtp) | H2O + XTP => H+ + Diphosphate + Xanthosine 5'-phosphate | cytosol | 3.6.1.66 | WP_007040825.1 | -
NTD10: 5'-nucleotidase (XMP) | H2O + Xanthosine 5'-phosphate => Phosphate + Xanthosine | cytosol | 3.1.3.5 | WP_007039039.1 or WP_007041802.1 or WP_040844838.1 | -
GUACYC: Guanylate cyclase | GTP => 3',5'-Cyclic GMP + Diphosphate | cytosol | 4.6.1.2 | WP_007041984.1 or WP_007042295.1 | -
PDE4: 3',5'-cyclic-nucleotide phosphodiesterase | 3',5'-Cyclic GMP + H2O => GMP + H+ | cytosol | 3.1.4.35 | WP_007040622.1 | -
LDGUNPD: Linear diguanylate phosphodiesterase | H2O + 5-Phosphoguanylyl(3->5)guanosine => 2 GMP + H+ | cytosol | - | - | -
NDPK1: Nucleoside-diphosphate kinase (ATP:GDP) | ATP + GDP <=> ADP + GTP | cytosol | 2.7.4.6 | WP_007039960.1 or WP_007041486.1 | -
NDPK2: Nucleoside-diphosphate kinase (ATP:UDP) | ATP + UDP <=> ADP + UTP | cytosol | 2.7.4.6 | WP_007039960.1 or WP_007041486.1 | -
NTPP8: Nucleoside triphosphate pyrophosphorylase (utp) | H2O + UTP => H+ + Diphosphate + UMP | cytosol | 3.6.1.8 | WP_040845229.1 | -
RNTR4: Ribonucleoside triphosphate reductase  UTP | Reduced thioredoxin + UTP => DUTP + H2O + Oxidized thioredoxin | cytosol | 1.17.4.2 | WP_007039521.1 | -
NNATr: Nicotinate-nucleotide adenylyltransferase | ATP + H+ + Nicotinate D-ribonucleotide <=> Deamino-NAD+ + Diphosphate | cytosol | 2.7.7.18 | WP_007039048.1 or WP_007039789.1 | -
NTD2pp: 5'-nucleotidase (UMP) | H2O + UMP => Phosphate + Uridine | periplasm | 3.1.3.5 | WP_007041426.1 | -
NTD4: 5'-nucleotidase (CMP) | CMP + H2O => Cytidine + Phosphate | cytosol | 3.1.3.91 | WP_007039039.1 or WP_007041802.1 or WP_040844838.1 | -
NTD7: 5'-nucleotidase (AMP) | AMP + H2O => Adenosine + Phosphate | cytosol | 3.1.3.5 | WP_007039039.1 or WP_007041802.1 or WP_040844838.1 | -
ADNK1: Adenosine kinase | Adenosine + ATP => ADP + AMP + H+ | cytosol | 2.7.1.74 | WP_007039960.1 | -
NTP3: Nucleoside-triphosphatase (GTP) | GTP + H2O => GDP + H+ + Phosphate | cytosol | 3.6.5.6 | WP_007040573.1 | -
NTPP2: Nucleoside triphosphate pyrophosphorylase (gtp) | GTP + H2O => GMP + H+ + Diphosphate | cytosol | 3.6.1.8 | WP_007040338.1 or WP_040845229.1 | -
NTPP6: Nucleoside triphosphate pyrophosphorylase (atp) | ATP + H2O => AMP + H+ + Diphosphate | cytosol | 3.6.1.8 | WP_040845229.1 | -
RNDR1: Ribonucleoside-diphosphate reductase (ADP) | ADP + Reduced thioredoxin => DADP + H2O + Oxidized thioredoxin | cytosol | 1.17.4.1 | WP_007039579.1 or WP_007040282.1 or (WP_007039492.1 and WP_007043016.1) | -
DADK: Deoxyadenylate kinase | ATP + DAMP <=> ADP + DADP | cytosol | 2.7.4.3 | WP_007039960.1 or WP_007042803.1 | -
NDPK8: Nucleoside-diphosphate kinase (ATP:dADP) | ATP + DADP <=> ADP + DATP | cytosol | 2.7.4.6 | WP_007039960.1 or WP_007041486.1 | -
DATPHs: DATP amine hydrolysis (spontaneous) | DATP + H+ + H2O => DITP + Ammonium | cytosol | - | none (spontaneous) | -
NTPP10: Nucleoside triphosphate pyrophosphorylase (ditp) | DITP + H2O => DIMP + H+ + Diphosphate | cytosol | 3.6.1.66 | WP_007040825.1 or WP_040845229.1 | -
NTD12: 5'-nucleotidase (dIMP) | DIMP + H2O => Deoxyinosine + Phosphate | cytosol | - | WP_007041392.1 or WP_040844838.1 | -
NTPP5: Nucleoside triphosphate pyrophosphorylase (datp) | DATP + H2O => DAMP + H+ + Diphosphate | cytosol | 3.6.1.19 | WP_007039569.1 or WP_040845229.1 | -
NTD6: 5'-nucleotidase (dAMP) | DAMP + H2O => Deoxyadenosine + Phosphate | cytosol | 3.1.3.89 | WP_007041392.1 or WP_007041802.1 or WP_040844838.1 | -
RNDR2: Ribonucleoside-diphosphate reductase (GDP) | GDP + Reduced thioredoxin => DGDP + H2O + Oxidized thioredoxin | cytosol | 1.17.4.1 | WP_007039579.1 or WP_007040282.1 or (WP_007039492.1 and WP_007043016.1) | -
DGK1: Deoxyguanylate kinase (dGMP:ATP) | ATP + DGMP <=> ADP + DGDP | cytosol | 2.7.4.8 | WP_040844588.1 | -
NDPK5: Nucleoside-diphosphate kinase (ATP:dGDP) | ATP + DGDP <=> ADP + DGTP | cytosol | 2.7.4.6 | WP_007039960.1 or WP_007041486.1 | -
NTPP1: Nucleoside triphosphate pyrophosphorylase (dgtp) | DGTP + H2O => DGMP + H+ + Diphosphate | cytosol | 3.6.1.19 | WP_007040338.1 or WP_040845229.1 | -
NTD8: 5'-nucleotidase (dGMP) | DGMP + H2O => Deoxyguanosine + Phosphate | cytosol | 3.1.3.89 | WP_007041392.1 or WP_007041802.1 or WP_040844838.1 | -
RNDR4: Ribonucleoside-diphosphate reductase (UDP) | Reduced thioredoxin + UDP => DUDP + H2O + Oxidized thioredoxin | cytosol | 1.17.4.1 | WP_007039579.1 or WP_007040282.1 or (WP_007039492.1 and WP_007043016.1) | -
RNTR1: Ribonucleoside triphosphate reductase  ATP | ATP + Reduced thioredoxin => DATP + H2O + Oxidized thioredoxin | cytosol | 1.17.4.2 | WP_007039521.1 | -
RNTR1c: Ribonucleoside-triphosphate reductase (ATP) (flavodoxin) | ATP + Flavodoxin (reduced) - obsolete => DATP + H2O + Flavodoxin (oxidized) - obsolete | cytosol | - | - | -
RNTR2: Ribonucleoside triphosphate reductase  GTP | GTP + Reduced thioredoxin => DGTP + H2O + Oxidized thioredoxin | cytosol | 1.17.4.2 | WP_007039521.1 | -